# Tyrosine metabolism - Saccharibacillus brassicae
KEGG pathway saca00350
Organism: Saccharibacillus brassicae (Prokaryotes > Bacteria > Bacilli > Saccharibacillus)
Projected from a reference pathway through KEGG orthologs, so not all of it need apply to this organism.
Class: Metabolism > Amino acid metabolism

Reactions
  L-Tyrosine <=> 3-(4-Hydroxyphenyl)pyruvate. L-Tyrosine + 2-Oxoglutarate <=> 3-(4-Hydroxyphenyl)pyruvate + L-Glutamate (R00734, EC 2.6.1.9). Catalysed by histidinol-phosphate aminotransferase: FFV09_00690.
  Succinate semialdehyde => Succinate. Succinate semialdehyde + NAD+ + H2O <=> Succinate + NADH + H+ (R00713, EC 1.2.1.16). Catalysed by succinate-semialdehyde dehydrogenase / glutarate-semialdehyde dehydrogenase: FFV09_23545.
  Succinate semialdehyde => Succinate. Succinate semialdehyde + NADP+ + H2O <=> Succinate + NADPH + H+ (R00714, EC 1.2.1.16, 1.2.1.79). Catalysed by succinate-semialdehyde dehydrogenase / glutarate-semialdehyde dehydrogenase: FFV09_23545.
  3,4-Dihydroxyphenylethyleneglycol <=> 3,4-Dihydroxymandelaldehyde. 3,4-Dihydroxyphenylethyleneglycol + NAD+ <=> 3,4-Dihydroxymandelaldehyde + NADH + H+ (R04880, EC 1.1.1.1). Catalysed by S-(hydroxymethyl)glutathione dehydrogenase / alcohol dehydrogenase: FFV09_22030; acetaldehyde dehydrogenase / alcohol dehydrogenase: adhE (FFV09_01340).
